Organism: Nonlabens agnitus. Proteins placed by automatic annotation (unreviewed entries).

Sub-pathway: 1,4-dihydroxy-2-naphthoate from chorismate
Step 2 of 7: 2-succinyl-5-enolpyruvyl-6-hydroxy-3-cyclohexene-1-carboxylic-acid synthase (EC 2.2.1.9). Genes: menD (BST86_07120, A0A2S9WTV2)
  isochorismate + 2-oxoglutarate + H(+) = 5-enolpyruvoyl-6-hydroxy-2-succinyl-cyclohex-3-ene-1-carboxylate + CO2 [RHEA:25593]
Step 6 of 7: 1,4-dihydroxy-2-naphthoyl-CoA synthase (EC 4.1.3.36). Genes: menB (BST86_07080, A0A2S9WTS8)
  2-succinylbenzoyl-CoA + H(+) = 1,4-dihydroxy-2-naphthoyl-CoA + H2O [RHEA:26562]

Pathway: 1,4-dihydroxy-2-naphthoate biosynthesis (quinol/quinone metabolism) in Nonlabens agnitus.
